A KEGG organism pathway
Organism: Gymnogyps californianus (California condor) (Eukaryotes > Animals > Birds > Accipitriformes)
The steps and any description are KEGG's general ones. This genome's genes are matched to them by orthology.

Interactions and regulation (reference wiring, genes placed by orthology):
EGF activates EGFR.
EGFR activates PLCG1/PLCG2/127013317 [PLCG1], CRKL/CRK and SHC2/SHC3/SHC4 by phosphorylation.
EGFR activates SRC and GRB2.
PLCG1/PLCG2/127013317 [PLCG1] is linked to CAMK2D/CAMK2G/CAMK2A via D-myo-Inositol 1,4,5-trisphosphate.
PLCG1/PLCG2/127013317 [PLCG1] is linked to PRKCA/PRKCB via Diacylglycerol.
SRC activates PTK2 by phosphorylation.
CRKL/CRK activates ABL1/ABL2.
SHC2/SHC3/SHC4 activates GRB2.
GRB2 activates SOS1/SOS2.
SOS1/SOS2 activates HRAS/KRAS/NRAS.
HRAS/KRAS/NRAS activates BRAF/RAF1.
BRAF/RAF1 activates MAP2K1/MAP2K2 by phosphorylation.
MAP2K1/MAP2K2 activates MAPK1 by phosphorylation.
MAPK1 activates MYC by phosphorylation.
GRB2 activates GAB1.
GAB1 activates PIK3CA group (PIK3CA, PIK3CB, PIK3CD, PIK3R3, PIK3R2, PIK3R1, 127027915 [PIK3R1_2_3]).
PIK3CA group is linked to AKT3/AKT1 via Phosphatidylinositol-3,4,5-trisphosphate.
AKT3/AKT1 activates MTOR by phosphorylation.
AKT3/AKT1 inhibits GSK3B, CDKN1B and CDKN1A/127028134 [CDKN1A] by phosphorylation.
MTOR activates RPS6KB1 by phosphorylation.
MTOR inhibits EIF4EBP1 by phosphorylation.
EGFR activates PLCG1/PLCG2/127013317 [PLCG1], CBL/CBLB and CRKL/CRK by phosphorylation.
EGFR activates SRC and GRB2.
EGFR acts indirectly on NCK2.
NCK2 activates PAK1 group (PAK1, PAK2, PAK3, PAK5, PAK6).
PAK1 group acts indirectly on MAP2K4.
MAP2K4 activates MAPK10/MAPK8/MAPK9 by phosphorylation.
MAPK10/MAPK8/MAPK9 activates JUN by phosphorylation.
TGFA activates EGFR.
AREG activates EGFR.
BTC activates EGFR and ERBB4.
ERBB4 activates SHC2/SHC3/SHC4 by phosphorylation.
ERBB4 activates GRB2 and PIK3CA group.
HBEGF activates EGFR and ERBB4.
EREG activates EGFR and ERBB4.
NRG1 activates ERBB4.
NRG2 activates ERBB4.
NRG3 activates ERBB4.
NRG4 activates ERBB4.
ERBB4 activates SHC2/SHC3/SHC4 by phosphorylation.
ERBB4 activates GRB2 and PIK3CA group.

Genes:
EGF (127015786): pro-epidermal growth factor [K04357]
TGFA (127025252): protransforming growth factor alpha [K08774]
AREG (127015799): LOW QUALITY PROTEIN: amphiregulin [K09782]
EGFR (127029897): epidermal growth factor receptor isoform X1 [K04361; EC 2.7.10.1]
127013317: 1-phosphatidylinositol 4,5-bisphosphate phosphodiesterase gamma-1-like [K01116; EC 3.1.4.11]
PLCG1 (127023298): 1-phosphatidylinositol 4,5-bisphosphate phosphodiesterase gamma-1 [K01116; EC 3.1.4.11]
PLCG2 (127021030): 1-phosphatidylinositol 4,5-bisphosphate phosphodiesterase gamma-2 [K05859; EC 3.1.4.11]
CAMK2D (127016062): calcium/calmodulin-dependent protein kinase type II subunit delta isoform X1 [K04515; EC 2.7.11.17]
CAMK2G (127017677): calcium/calmodulin-dependent protein kinase type II subunit gamma isoform X1 [K04515; EC 2.7.11.17]
CAMK2A (127022094): calcium/calmodulin-dependent protein kinase type II subunit alpha isoform X1 [K04515; EC 2.7.11.17]
PRKCA (127024139): LOW QUALITY PROTEIN: protein kinase C alpha type [K02677; EC 2.7.11.13]
PRKCB (127022394): protein kinase C beta type isoform X1 [K19662; EC 2.7.11.13]
CBL (127025802): E3 ubiquitin-protein ligase CBL isoform X1 [K04707; EC 2.3.2.27]
CBLB (127016886): E3 ubiquitin-protein ligase CBL-B [K22517; EC 2.3.2.27]
SRC (127023201): proto-oncogene tyrosine-protein kinase Src [K05704; EC 2.7.10.2]
PTK2 (127013239): focal adhesion kinase 1 isoform X1 [K05725; EC 2.7.10.2]
CRKL (127022833): crk-like protein isoform X1 [K04438]
CRK (127024339): adapter molecule crk isoform X1 [K04438]
ABL1 (127023599): tyrosine-protein kinase ABL1 isoform X1 [K06619; EC 2.7.10.2]
ABL2 (127019004): tyrosine-protein kinase ABL2 isoform X1 [K08887; EC 2.7.10.2]
NCK2 (127029336): cytoplasmic protein NCK2 [K19862]
PAK1 (127014044): serine/threonine-protein kinase PAK 1 [K04409; EC 2.7.11.1]
PAK2 (127020298): LOW QUALITY PROTEIN: serine/threonine-protein kinase PAK 2 [K04410; EC 2.7.11.1]
PAK3 (127019479): serine/threonine-protein kinase PAK 3 isoform X1 [K05733; EC 2.7.11.1]
PAK5 (127015062): serine/threonine-protein kinase PAK 5 [K05736; EC 2.7.11.1]
PAK6 (127016391): LOW QUALITY PROTEIN: serine/threonine-protein kinase PAK 6 [K05735; EC 2.7.11.1]
MAP2K4 (127023978): dual specificity mitogen-activated protein kinase kinase 4 isoform X1 [K04430; EC 2.7.12.2]
MAPK10 (127015438): mitogen-activated protein kinase 10 isoform X1 [K04440; EC 2.7.11.24]
MAPK8 (127017578): mitogen-activated protein kinase 8 isoform X1 [K04440; EC 2.7.11.24]
MAPK9 (127022185): mitogen-activated protein kinase 9 isoform X1 [K04440; EC 2.7.11.24]
JUN (127019308): transcription factor Jun [K04448]
BTC (127016043): LOW QUALITY PROTEIN: probetacellulin [K09783]
HBEGF (127021997): proheparin-binding EGF-like growth factor [K08523]
EREG (127015800): proepiregulin isoform X1 [K09784]
NRG1 (127027451): pro-neuregulin-1, membrane-bound isoform isoform X1 [K05455]
NRG2 (127022021): pro-neuregulin-2, membrane-bound isoform [K05456]
ERBB4 (127018190): receptor tyrosine-protein kinase erbB-4 isoform X1 [K05085; EC 2.7.10.1]
SHC2 (127025457): SHC-transforming protein 2 [K17447]
SHC3 (127027510): SHC-transforming protein 3 [K17448]
SHC4 (127020528): SHC-transforming protein 4 isoform X1 [K17449]
GRB2 (127024217): growth factor receptor-bound protein 2 [K04364]
SOS1 (127014152): son of sevenless homolog 1 isoform X1 [K03099]
SOS2 (127016829): son of sevenless homolog 2 isoform X1 [K03099]
HRAS (127016479): GTPase HRas [K02833]
KRAS (127028489): GTPase KRas isoform X1 [K07827]
NRAS (127026157): GTPase NRas [K07828]
BRAF (127014379): serine/threonine-protein kinase B-raf isoform X1 [K04365; EC 2.7.11.1]
RAF1 (127021590): RAF proto-oncogene serine/threonine-protein kinase isoform X1 [K04366; EC 2.7.11.1]
MAP2K1 (127020580): dual specificity mitogen-activated protein kinase kinase 1 [K04368; EC 2.7.12.2]
MAP2K2 (127025478): dual specificity mitogen-activated protein kinase kinase 2 [K04369; EC 2.7.12.2]
MAPK1 (127022713): mitogen-activated protein kinase 1 [K04371; EC 2.7.11.24]
MYC (127013024): myc proto-oncogene protein [K04377]
GAB1 (127015921): GRB2-associated-binding protein 1 isoform X1 [K09593]
NRG3 (127017912): pro-neuregulin-3, membrane-bound isoform [K05457]
NRG4 (127020772): pro-neuregulin-4, membrane-bound isoform [K05458]
PIK3CA (127020225): phosphatidylinositol 4,5-bisphosphate 3-kinase catalytic subunit alpha isoform [K00922; EC 2.7.1.153]
PIK3CB (127020286): phosphatidylinositol 4,5-bisphosphate 3-kinase catalytic subunit beta isoform [K00922; EC 2.7.1.153]
PIK3CD (127024702): phosphatidylinositol 4,5-bisphosphate 3-kinase catalytic subunit delta isoform [K00922; EC 2.7.1.153]
PIK3R3 (127018859): phosphatidylinositol 3-kinase regulatory subunit gamma isoform X1 [K02649]
PIK3R2 (127025626): phosphatidylinositol 3-kinase regulatory subunit beta [K02649]
PIK3R1 (127027101): phosphatidylinositol 3-kinase regulatory subunit alpha isoform X1 [K02649]
127027915: phosphatidylinositol 3-kinase regulatory subunit alpha-like isoform X1 [K02649]
AKT3 (127014696): RAC-gamma serine/threonine-protein kinase [K04456; EC 2.7.11.1]
AKT1 (127016681): RAC-alpha serine/threonine-protein kinase isoform X1 [K04456; EC 2.7.11.1]
MTOR (127024647): serine/threonine-protein kinase mTOR isoform X1 [K07203; EC 2.7.11.1]
RPS6KB1 (127024265): ribosomal protein S6 kinase beta-1 isoform X1 [K04688; EC 2.7.11.1]
EIF4EBP1 (127025332): LOW QUALITY PROTEIN: eukaryotic translation initiation factor 4E-binding protein 1 [K07205]
GSK3B (127025086): glycogen synthase kinase-3 beta isoform X1 [K03083; EC 2.7.11.26]
CDKN1B (127027566): cyclin-dependent kinase inhibitor 1B [K06624]
CDKN1A (127026199): cyclin-dependent kinase inhibitor 1 isoform X1 [K06625]
127028134: LOW QUALITY PROTEIN: cyclin-dependent kinase inhibitor 1-like [K06625]

Name of this pathway: ErbB signaling pathway - Gymnogyps californianus (California condor)
KEGG pathway gcl04012
Class: Environmental Information Processing > Signal transduction
